Peptidoglycan recycling in Parazoarcus communis SWub3 = DSM 12120

Class: Cell wall biogenesis. Proteins placed by automatic annotation (unreviewed entries).

Member: UDP-N-acetylmuramate L-alanyl-gamma-D-glutamyl-meso-2,6-diaminoheptanedioate ligase (EC 6.3.2.45). Genes: mpl (DNK49_02055, A0A323V4G9)
  UDP-N-acetyl-alpha-D-muramate + L-alanyl-gamma-D-glutamyl-meso-2,6-diaminopimelate + ATP = UDP-N-acetyl-alpha-D-muramoyl-L-alanyl-gamma-D-glutamyl-meso-2,6-diaminopimelate + ADP + phosphate + H(+) [RHEA:29563]
Other members. Genes: nagZ (DNK49_13735, A0A323UVT1)
